Organism: Swingsia samuiensis AH83, genome GCF_006542355.1 (Alphaproteobacteria); 5 of 16 orthologous groups of one pathway present.

- GltA, Citrate synthase (COG0372; EC 2.3.3.16): E3D00_RS08915 (WP_141461842.1, 434 aa)
- AcnA, Aconitase A (COG1048; EC 4.2.1.3): E3D00_RS03180 (WP_141459885.1, 896 aa)
- LeuB, Isocitrate dehydrogenase (COG0473; EC 1.1.1.42): E3D00_RS00970 (WP_141459136.1, 370 aa), E3D00_RS03175 (WP_141459883.1, 341 aa)
- SucA, 2-oxoglutarate dehydrogenase complex, dehydrogenase (E1) component (COG0567; EC 1.2.4.2): E3D00_RS05070 (WP_141460518.1, 887 aa)
- FumC, Fumarase hydratase, class II (COG0114; EC 4.2.1.2): E3D00_RS06540 (WP_141461022.1, 466 aa)
Not found in this genome: AcnB (COG1049), Icd (COG0538), IcdM (COG2838), SucD (COG0074), SucC (COG0045), SdhA (COG1053), SdhB/FrdB (COG0479), TtdA (COG1951), FumA (COG1838), Mdh (COG0039), AllD (COG2055)

Pathway or system: TCA cycle.
